Organism: Albibacterium bauzanense. Proteins placed by automatic annotation (unreviewed entries).

Sub-pathway: L-homocysteine from S-adenosyl-L-homocysteine
Step 1 of 1: adenosylhomocysteinase (EC 3.13.2.1). Genes: ahcY (C8N28_1655, A0A4R1LUN4)
  S-adenosyl-L-homocysteine + H2O = L-homocysteine + adenosine [RHEA:21708]

Pathway: L-homocysteine biosynthesis (amino-acid biosynthesis) in Albibacterium bauzanense.
